Chondroitin sulfate biosynthesis in Cairina moschata

Class: Glycan metabolism. Proteins placed by automatic annotation (unreviewed entries).

Member: protein xylosyltransferase (EC 2.4.2.26). Genes: ENSCMMG00000003254.1 (A0A8C3BHJ5), ENSCMMG00000013029.1 (A0A8C3CG98)
  L-seryl-[protein] + UDP-alpha-D-xylose = 3-O-(beta-D-xylosyl)-L-seryl-[protein] + UDP + H(+) [RHEA:50192]
